Organism: Protaetiibacter intestinalis. Proteins placed by automatic annotation (unreviewed entries).

Sub-pathway: L-serine from 3-phospho-D-glycerate
Step 1 of 3: phosphoglycerate dehydrogenase (EC 1.1.1.95); 2-oxoglutarate reductase (EC 1.1.1.399). Genes: D7I47_01915 (A0A387B0V4)
  (2R)-3-phosphoglycerate + NAD(+) = 3-phosphooxypyruvate + NADH + H(+) [RHEA:12641]
  (R)-2-hydroxyglutarate + NAD(+) = 2-oxoglutarate + NADH + H(+) [RHEA:49612]
Step 2 of 3: phosphoserine transaminase (EC 2.6.1.52). Genes: D7I47_03400 (A0A387B8U0)
  O-phospho-L-serine + 2-oxoglutarate = 3-phosphooxypyruvate + L-glutamate [RHEA:14329]
  4-(phosphooxy)-L-threonine + 2-oxoglutarate = (R)-3-hydroxy-2-oxo-4-phosphooxybutanoate + L-glutamate [RHEA:16573]
Step 3 of 3: phosphoserine phosphatase (EC 3.1.3.3). Genes: serB (D7I47_12770, A0A387B5X5)
  O-phospho-L-serine + H2O = L-serine + phosphate [RHEA:21208]
  O-phospho-D-serine + H2O = D-serine + phosphate [RHEA:24873]

Pathway: L-serine biosynthesis (amino-acid biosynthesis) in Protaetiibacter intestinalis.
